Cell cycle organisation > germline development > male germ cell division > regulatory factor (DAZ)
Oryza sativa Kitaake, MapMan bin assignment (PLAZA 5.0)

Identifier: 13.7.1.2
Parent bin: Cell cycle organisation > germline development > male germ cell division

Genes assigned to this bin (1):
- OsKitaake02g131200
